N-acetylmuramate degradation in Planotetraspora kaengkrachanensis

Class: Amino-sugar metabolism. Proteins placed by automatic annotation (unreviewed entries).

Member: N-acetylmuramic acid 6-phosphate etherase (EC 4.2.1.126). Genes: murQ_1 (Pka01_06750, A0A8J3LW14), murQ_2 (Pka01_35850, A0A8J3M1J0)
  N-acetyl-D-muramate 6-phosphate + H2O = N-acetyl-D-glucosamine 6-phosphate + (R)-lactate [RHEA:26410]
